Type IVB secretion/DNA transfer system in Saccharomonospora viridis DSM 43017

Genome GCF_000023865.1 (Actinomycetota); 1 of 7 orthologous groups present.

- DotG, Type IVB secretion/DNA transfer system protein DotG/IcmE, contains pentapeptide repeats (COG1357): SVIR_RS14075 (WP_217162958.1, 297 aa)
Not found in this genome: DotC (COG6034), DotD (COG6035), DotE (COG6036), DotF (COG6037), DotH (COG6038), DotN (COG6039)
